One subsystem of AGORA2 Mobiluncus curtisii subsp holmesii ATCC 35242, a genome-scale metabolic model of Mobiluncus curtisii subsp holmesii ATCC 35242, version 2.01: 10 reactions and 20 genes.
Reactions are grouped by the subsystem they have in other AGORA2 strains.

reaction | equation | compartment | EC | gene rule | PMID
Acetoacetyl Coenzyme A:Acetate Coa-Transferase | Acetoacetate + ATP + CoA -> Acetoacetyl-CoA + AMP + Diphosphate | cytoplasm | 6.2.1.16 | (WP_004010703.1 or WP_004010470.1 or HMPREF0576_RS03520 or HMPREF0576_RS01780 or WP_004010746.1 or HMPREF0576_RS03815) and unknown gene | -
ATP:branched-chain-fatty-acid 1-phosphotransferase | ATP + H+ + Isobutyrate, 2-Methylpropanoate <-> 2-Methylpropanoyl phosphate + ADP | cytoplasm | - | WP_004007846.1 | -
3-Oxopropanoate:NADP+ oxidoreductase (decarboxylating, CoA-acetylating) | CoA + 3-oxopropanoate + NADP+ <-> H+ + Malonyl-CoA + NADPH | cytoplasm | - | WP_004008640.1 or HMPREF0576_RS08030 | -
Malonyl CoA pyruvate carboxytransferase | Malonyl-CoA + Pyruvate <-> Acetyl-CoA + Oxaloacetate | cytoplasm | - | WP_004010663.1 or HMPREF0576_RS03110 | -
S 2 Methyl 3 oxopropanoyl CoA pyruvate carboxyltransferase | (S)-methylmalonyl-CoA(5-) + Pyruvate <-> Oxaloacetate + Propanoyl-CoA | cytoplasm | - | HMPREF0576_RS03110 or WP_004010663.1 | -
Propanoyl-CoA:acetyl-CoA C-acyltransferase | choloyl-CoA(4-) + Propanoyl-CoA <-> 3alpha,7alpha,12alpha-trihydroxy-24-oxo-5beta-cholestan-26-oyl-CoA(4-) + CoA | cytoplasm | - | HMPREF0576_RS08100 | -
Propanoyl-CoA:FAD 2,3-oxidoreductase | FAD + Propanoyl-CoA <-> FADH2 + acryloyl-CoA(4-) | cytoplasm | - | HMPREF0576_RS01955 or WP_004010501.1 | -
Phosphate acetyltransferase | phosphate + Propanoyl-CoA -> CoA + Propanoyl phosphate | cytoplasm | 2.3.1.8 | WP_004010374.1 or HMPREF0576_RS01195 | -
Propionate kinase | ADP + Propanoyl phosphate <-> ATP + Propionate | cytoplasm | 2.7.2.1 | HMPREF0576_RS01190 or WP_004009955.1 | -
2-Oxobutanoate formate lyase | 2-Oxobutanoate + CoA -> Formate + Propanoyl-CoA | cytoplasm | 2.3.1.54 | HMPREF0576_RS00870 or HMPREF0576_RS00875 | -

Subsystem: Propanoate metabolism